Acetyl-CoA biosynthesis in Rubrivirga marina

Class: Metabolic intermediate biosynthesis. Proteins placed by automatic annotation (unreviewed entries).

Sub-pathway: acetyl-CoA from acetate
Step 1 of 2: acetate kinase (EC 2.7.2.1). Genes: ackA (BSZ37_18840, A0A271J4Q0)
  acetate + ATP = acetyl phosphate + ADP [RHEA:11352]
